MapMan bin: DNA damage response > DNA damage sensing and signalling > DNA damage checkpoint activation > 9-1-1 DNA damage sensor complex > component RAD1-LIKE
Species: Setaria viridis
Database: MapMan bin assignment (PLAZA 5.0)
Identifier: 14.1.3.2.2
Parent bin: DNA damage response > DNA damage sensing and signalling > DNA damage checkpoint activation > 9-1-1 DNA damage sensor complex

Genes assigned to this bin (1):
- LOC117851636 (uncharacterized LOC117851636)
